A KEGG organism pathway
Organism: Hydrogenovibrio thermophilus (Prokaryotes > Bacteria > other Gammaproteobacteria > Hydrogenovibrio)
The steps and any description are KEGG's general ones. This genome's genes are matched to them by orthology.

## Genes
  EPV75_05655: RNA pyrophosphohydrolase [K08311; EC 3.6.1.-]
  EPV75_03950: Rne/Rng family ribonuclease [K08300; EC 3.1.26.12]
  EPV75_06955: phosphopyruvate hydratase [K01689; EC 4.2.1.11]
  pnp (EPV75_06205): polyribonucleotide nucleotidyltransferase [K00962; EC 2.7.7.8]
  EPV75_04445: DEAD/DEAH box helicase [K11927; EC 5.6.2.7]
  rnr (EPV75_07990): ribonuclease R [K12573; EC 3.1.13.1]
  EPV75_11155: DEAD/DEAH box helicase [K05592; EC 5.6.2.7]
  recQ (EPV75_11090): DNA helicase RecQ [K03654; EC 5.6.2.4]
  rho (EPV75_00900): transcription termination factor Rho [K03628]
  dnaK (EPV75_04880): molecular chaperone DnaK [K04043]
  groL (EPV75_02225): chaperonin GroEL [K04077; EC 5.6.1.7]
  EPV75_06015: RNA chaperone Hfq [K03666]
  ppk1 (EPV75_10440): polyphosphate kinase 1 [K00937; EC 2.7.4.1]
  ppk2 (EPV75_10105): polyphosphate kinase 2 [K22468; EC 2.7.4.34]
  pcnB (EPV75_08215): polynucleotide adenylyltransferase PcnB [K00970; EC 2.7.7.19]

This pathway is RNA degradation - Hydrogenovibrio thermophilus.
KEGG pathway htr03018
Class: Genetic Information Processing > Folding, sorting and degradation
